Motor proteins - Neoarius graeffei (lesser salmon catfish)
KEGG pathway ngra04814
Organism: Neoarius graeffei (lesser salmon catfish) (Eukaryotes > Animals > Fishes > Siluriformes)
Projected from a reference pathway through KEGG orthologs, so not all of it need apply to this organism.
Class: Cellular Processes > Cell motility

Genes
- dctn1a (132883437): dynactin 1 [K04648]
- dctn1b (132889297): dynactin 1 [K04648]
- actb1 (132866004): actin beta/gamma 1 [K05692]
- actb2 (132900763): actin beta/gamma 1 [K05692]
- myl1 (132891127): myosin light chain 1 [K05738]
- 132874464: troponin C, slow skeletal and cardiac muscles [K05865]
- tnnc1a (132896349): troponin C, slow skeletal and cardiac muscles [K05865]
- tnnc1b (132896970): troponin C, slow skeletal and cardiac muscles [K05865]
- tuba8l2 (132865949): tubulin, alpha 8 like 2 [K07374]
- 132896571: tubulin alpha-1A chain-like [K07374]
- 132896583: tubulin alpha-1A chain-like [K07374]
- 132896586: tubulin alpha-1B chain-like isoform X1 [K07374]
- 132896589: tubulin alpha-1B chain isoform X1 [K07374]
- 132900554: tubulin alpha-8 chain-like [K07374]
- zgc:65894 (132866445): tubulin beta-4B chain [K07375]
- tubb2 (132883624): tubulin beta-2A chain isoform X1 [K07375]
- 132890744: tubulin beta chain-like [K07375]
- 132890746: tubulin beta chain [K07375]
- tubb4bl (132900419): tubulin beta chain isoform X1 [K07375]
- myo3a (132886307): (RefSeq) myosin-IIIa [K08834; EC 2.7.11.1]
- myo3b (132892171): (RefSeq) myosin-IIIb [K08834; EC 2.7.11.1]
- tpm3 (132870912): tropomyosin 3 [K09290]
- 132871496: tropomyosin 3 [K09290]
- myo1g (132870764): myosin I [K10356]
- myo1ha (132872871): myosin I [K10356]
- myo1ea (132875225): myosin I [K10356]
- myo1ca (132875697): myosin I [K10356]
- myo1eb (132887049): myosin I [K10356]
- myo1b (132891835): myosin I [K10356]
- myo1f (132893408): myosin I [K10356]
- myo1d (132898353): myosin I [K10356]
- myo1cb (132901668): myosin I [K10356]
- myo5c (132881706): myosin V [K10357]
- myo5ab (132881707): myosin V [K10357]
- myo5aa (132888179): myosin V [K10357]
- myo5b (132895451): myosin V [K10357]
- si:dkey-110c1.10 (132899504): myosin V [K10357]
- myo6a (132881503): myosin VI [K10358]
- myo6b (132894379): myosin VI [K10358]
- myo7aa (132888246): myosin VIIa [K10359]
- myo7ab (132895443): myosin VIIa [K10359]
- myo9b (132890261): myosin IX [K10360]
- myo9aa (132899197): myosin IX [K10360]
- myo9bl (132899374): myosin IX [K10360]
- myo15ab (132865732): myosin XV [K10361]
- myo15b (132897643): myosin XV [K10361]
- myo15aa (132900747): myosin XV [K10361]
- myo18aa (132873187): myosin XVIII [K10362]
- 132873815: myosin XVIII [K10362]
- myo18ab (132901508): myosin XVIII [K10362]
- capza1a (132885125): F-actin-capping protein subunit alpha [K10364]
- capza1b (132893241): F-actin-capping protein subunit alpha [K10364]
- capzb (132874077): F-actin-capping protein subunit beta [K10365]
- tnni4a (132869969): troponin I, slow skeletal muscle [K10371]
- tnni1d (132870064): troponin I, slow skeletal muscle [K10371]
- tnni1b (132884401): troponin I, slow skeletal muscle [K10371]
- tnni1c (132887679): troponin I, slow skeletal muscle [K10371]
- 132890863: troponin I, slow skeletal muscle [K10371]
- 132890864: troponin I, slow skeletal muscle [K10371]
- 132885825: troponin T, slow skeletal muscle [K10372]
- tpm1 (132881861): tropomyosin 1 [K10373]
- tpma (132898732): tropomyosin 1 [K10373]
- tpm2 (132873288): tropomyosin 2 [K10374]
- tpm4b (132871805): tropomyosin 4 [K10375]
- tpm4a (132899411): tropomyosin 4 [K10375]
- tubg1 (132868847): tubulin gamma [K10389]
- tubd1 (132901389): tubulin delta [K10390]
- tube1 (132876297): tubulin epsilon [K10391]
- kif1ab (132864810): kinesin family member 1 [K10392]
- kif1ca (132875632): kinesin family member 1 [K10392]
- kif1aa (132885287): kinesin family member 1 [K10392]
- si:ch73-375g18.1 (132896803): kinesin family member 1 [K10392]
- kif1b (132897077): kinesin family member 1 [K10392]
- kif3a (132882038): kinesin family member 3A [K10394]
- kif4 (132895716): kinesin family member 4 [K10395]
- kif5c (132892125): (RefSeq) LOW QUALITY PROTEIN: kinesin heavy chain [K10396; EC 5.6.1.3]
- kif5aa (132893016): (RefSeq) kinesin family member 5Aa [K10396; EC 5.6.1.3]
- 132897637: kinesin-1 heavy chain-like [K10396; EC 5.6.1.3]
- kif5bb (132898490): (RefSeq) kinesin-1 heavy chain isoform X1 [K10396; EC 5.6.1.3]
- kif9 (132884892): kinesin family member 6/9 [K10397]
- kif6 (132893720): kinesin family member 6/9 [K10397]
- kif11 (132894096): kinesin family member 11 [K10398]
- kif15 (132889019): kinesin family member 15 [K10400]
- kif18a (132874818): kinesin family member 18A [K10401]
- zgc:56231 (132887757): kinesin family member 20 [K10402]
- kif20ba (132894059): kinesin family member 20 [K10402]
- kif20a (132895427): kinesin family member 20 [K10402]
- kif20bb (132898276): kinesin family member 20 [K10402]
- kif22 (132898128): kinesin family member 22 [K10403]
- kif26aa (132882488): kinesin family member 26 [K10404]
- kif26bb (132883619): kinesin family member 26 [K10404]
- kif26ba (132894257): kinesin family member 26 [K10404]
- kif26ab (132894478): kinesin family member 26 [K10404]
- kifc1 (132889228): (RefSeq) kinesin-like protein KIFC1 [K10405; EC 5.6.1.4]
- si:ch211-257p13.3 (132886743): kinesin family member C2/C3 [K10406]
- kifc3 (132887790): kinesin family member C2/C3 [K10406]
- klc1a (132889389): kinesin light chain [K10407]
- klc1b (132889569): kinesin light chain [K10407]
- 132899527: kinesin light chain [K10407]
- 132901463: kinesin light chain [K10407]
- klc3 (132901491): kinesin light chain [K10407]
- dnah10 (132872610): dynein axonemal heavy chain [K10408]
- dnah1 (132874223): dynein axonemal heavy chain [K10408]
- dnah6 (132883270): dynein axonemal heavy chain [K10408]
- dnah9l (132884215): dynein axonemal heavy chain [K10408]
- dnah2 (132885207): dynein axonemal heavy chain [K10408]
- 132886222: dynein axonemal heavy chain [K10408]
- si:dkey-233k19.3 (132886255): dynein axonemal heavy chain [K10408]
- dnah3 (132886308): dynein axonemal heavy chain [K10408]
- 132886518: dynein axonemal heavy chain [K10408]
- 132892116: dynein axonemal heavy chain [K10408]
- dnah12 (132896955): dynein axonemal heavy chain [K10408]
- 132898181: dynein axonemal heavy chain [K10408]
- dnah9 (132898297): dynein axonemal heavy chain [K10408]
- dnai1.2 (132894860): dynein axonemal intermediate chain 1 [K10409]
- dnal1 (132893777): dynein axonemal light chain 1 [K10411]
- 132898095: dynein axonemal light chain 1 [K10411]
- dnal4a (132869300): dynein axonemal light chain 4 [K10412]
- dync1h1 (132894270): dynein cytoplasmic 1 heavy chain [K10413]
- dync2h1 (132900929): dynein cytoplasmic 2 heavy chain [K10414]
- dync1i2b (132885431): dynein cytoplasmic 1 intermediate chain [K10415]
- dync1i1 (132885909): dynein cytoplasmic 1 intermediate chain [K10415]
- dync1i2a (132891893): dynein cytoplasmic 1 intermediate chain [K10415]
- dync1i1a (132900015): dynein cytoplasmic 1 intermediate chain [K10415]
- dync2li1 (132888614): dynein cytoplasmic 2 light intermediate chain [K10417]
- dynll1 (132893032): dynein light chain LC8-type [K10418]
- 132895056: dynein light chain LC8-type [K10418]
- 132895642: dynein light chain LC8-type [K10418]
- dynll2a (132901364): dynein light chain LC8-type [K10418]
- dynlrb2 (132873910): dynein light chain roadblock-type [K10419]
- dynlrb1 (132874311): dynein light chain roadblock-type [K10419]
- dynlt3 (132874852): dynein light chain Tctex-type 1/3 [K10420]
- dctn3 (132886117): dynactin 3 [K10425]
- dctn4 (132882101): dynactin 4 [K10426]
- dctn5 (132868424): dynactin 5 [K10427]
- dctn6 (132882847): dynactin 6 [K10428]
- dnai2b (132898504): dynein axonemal intermediate chain 2 [K11143]
- cenpe (132866086): centromeric protein E [K11498]
- tnnt2e (132869772): troponin T, cardiac muscle [K12045]
- tnnt2c (132870115): troponin T, cardiac muscle [K12045]
- tnnt2b (132885064): troponin T, cardiac muscle [K12045]
- tnnt2d (132890866): troponin T, cardiac muscle [K12045]
- tnnt3a (132869974): troponin T, fast skeletal muscle [K12046]
- tnnt3b (132874994): troponin T, fast skeletal muscle [K12046]
- acta2 (132898270): actin, aortic smooth muscle [K12313]
- acta1a (132866356): actin, alpha cardiac muscle [K12314]
- actc2 (132883062): actin, alpha cardiac muscle [K12314]
- actc1a (132883808): actin, alpha cardiac muscle [K12314]
- 132887852: actin, alpha cardiac muscle [K12314]
- acta1b (132889544): actin, alpha cardiac muscle [K12314]
- acte1 (132890913): actin, alpha cardiac muscle [K12314]
- 132894299: actin, alpha cardiac muscle [K12314]
- myo10 (132871624): myosin X [K12559]
- myo10l1 (132884773): myosin X [K12559]
- 132892080: myosin X [K12559]
- myl4 (132870698): myosin light chain 4 [K12750]
- cmlc1 (132872743): myosin light chain 4 [K12750]
- 132876126: myosin light chain 4 [K12750]
- zgc:163073 (132897559): myosin light chain 4 [K12750]
- myl6 (132885547): myosin light chain 6 [K12751]
- 132888514: myosin light chain 6 [K12751]
- zgc:153867 (132897122): myosin light chain 6 [K12751]
- 132895396: myosin regulatory light chain 5 [K12753]
- myl7 (132892413): myosin regulatory light chain 7 [K12754]
- myl9b (132885155): myosin regulatory light chain 9 [K12755]
- myl9a (132896704): myosin regulatory light chain 9 [K12755]
- 132871179: myosin regulatory light chain 10 [K12756]
- myl10 (132873866): myosin regulatory light chain 10 [K12756]
- 132892955: myosin regulatory light chain 12 [K12757]
- myl12.1 (132893874): myosin regulatory light chain 12 [K12757]
- mylpfa (132869338): fast skeletal myosin light chain 2 [K12758]
- 132897539: fast skeletal myosin light chain 2 [K12758]
- stard9 (132894403): StAR-related lipid transfer protein 9 [K16491]
- hook3 (132875769): protein HOOK3 [K16536]
- actr1b (132873497): centractin [K16575]
- actr10 (132883781): actin-related protein 10 [K16576]
- si:ch211-235m3.5 (132871550): BICD family-like cargo adapter [K16756]
- bicdl2 (132876016): BICD family-like cargo adapter [K16756]
- bicdl1 (132892498): BICD family-like cargo adapter [K16756]
- kif23 (132888012): kinesin family member 23 [K17387]
- myo16 (132891763): myosin XVI [K17481]
- kif13a (132867501): kinesin family member 13 [K17914]
- 132883856: kinesin family member 13 [K17914]
- kif13ba (132894217): kinesin family member 13 [K17914]
- kif14 (132899700): kinesin family member 14 [K17915]
- kif16ba (132866354): kinesin family member 16B [K17916]
- kif25 (132883031): kinesin family member 25 [K18627]
- kif7 (132899298): kinesin family member 7 [K18806]
- kif3b (132896881): kinesin family member 3B [K20196]
- 132880949: kinesin family member 3C [K20197]
- kif3cb (132893881): kinesin family member 3C [K20197]
- kif17 (132873932): kinesin family member 17 [K20198]
- myo7bb (132864812): myosin VIIb [K21868]
- myo7ba (132884620): myosin VIIb [K21868]
- 132869707: kinesin family member 21 [K24185]
- kif21b (132874474): kinesin family member 21 [K24185]
- kif21a (132881901): kinesin family member 21 [K24185]
- dnai3 (132895916): dynein axonemal intermediate chain 3 [K24722]
- dnai4 (132884624): dynein axonemal intermediate chain 4 [K24723]
- kifap3b (132864792): kinesin-associated protein 3 [K25388]
- kifap3a (132883608): kinesin-associated protein 3 [K25388]
- dynlt5 (132886400): dynein light chain Tctex-type 5 [K25421]
- 132875605: myosin XIX [K25838]
- kif19 (132898502): kinesin family member 19 [K26157]
